A KEGG organism pathway
Organism: Mycobacterium noviomagense (Prokaryotes > Bacteria > Actinomycetota > Mycobacterium)
Genes are placed on KEGG's reference pathway by orthology. The organism may not use every step.
Only part of this genome's gene assignments is listed here.

## Reactions
* 5'-Deoxy-5-fluorocytidine => Doxifluridine (JP19/INN). 5'-Deoxy-5-fluorocytidine + H2O <=> 5'-Deoxy-5-fluorouridine + Ammonia (R08221, EC 3.5.4.5). Catalysed by cytidine deaminase: cdd (MNVI_27390).
* Doxifluridine (JP19/INN) => Fluorouracil (JP19/USP/INN). 5'-Deoxy-5-fluorouridine + Orthophosphate <=> 5-FU + 5-Deoxyribose-1-phosphate (R08222, EC 2.4.2.4). Catalysed by thymidine phosphorylase: deoA (MNVI_27400).
* 5-Fluorodeoxyuridine diphosphate => 5-Fluorodeoxyuridine triphosphate. ATP + 5-Fluorodeoxyuridine diphosphate <=> ADP + 5-Fluorodeoxyuridine triphosphate (R11895, EC 2.7.4.6). Catalysed by nucleoside-diphosphate kinase: ndkA (MNVI_01580).
* 5-Fluorodeoxyuridine triphosphate => 5-Fluorodeoxyuridine monophosphate. 5-Fluorodeoxyuridine triphosphate + H2O <=> 5-Fluorodeoxyuridine monophosphate + Diphosphate (R11896, EC 3.6.1.23). Catalysed by dUTP diphosphatase: dut (MNVI_34410).
* 5-Fluorouridine diphosphate => 5-Fluorouridine triphosphate. ATP + 5-Fluorouridine diphosphate <=> ADP + 5-Fluorouridine triphosphate (R11894, EC 2.7.4.6). Catalysed by nucleoside-diphosphate kinase: ndkA.
* Fluorouracil (JP19/USP/INN) <=> Floxuridine (USP/INN). 5-FU + 2-Deoxy-D-ribose 1-phosphate <=> 5-Fluorodeoxyuridine + Orthophosphate (R08230, EC 2.4.2.4). Catalysed by thymidine phosphorylase: deoA.
* 6-Methylmercaptopurine => 6-Methylthiopurine 5'-monophosphate ribonucleotide. 6-Methylmercaptopurine + 5-Phospho-alpha-D-ribose 1-diphosphate <=> 6-Methylthiopurine 5'-monophosphate ribonucleotide + Diphosphate (R08238, EC 2.4.2.8). Catalysed by hypoxanthine phosphoribosyltransferase: hpt (MNVI_13040).
* Mercaptopurine (INN) => 6-Thioinosine-5'-monophosphate. 6-Mercaptopurine + 5-Phospho-alpha-D-ribose 1-diphosphate <=> 6-Thioinosine-5'-monophosphate + Diphosphate (R08237, EC 2.4.2.8). Catalysed by hypoxanthine phosphoribosyltransferase: hpt.
* 6-Thioxanthine 5'-monophosphate => 6-Thioguanosine monophosphate. 6-Thioxanthine 5'-monophosphate + ATP + L-Glutamine + H2O <=> 6-Thioguanosine monophosphate + AMP + Diphosphate + L-Glutamate (R08244, EC 6.3.5.2). Catalysed by GMP synthase (glutamine-hydrolysing): guaA (MNVI_26830).
* 6-Mercaptopurine ribonucleoside triphosphate => 6-Thioinosine-5'-monophosphate. 6-Mercaptopurine ribonucleoside triphosphate + H2O <=> 6-Thioinosine-5'-monophosphate + Diphosphate (R08243, EC 3.6.1.66). Catalysed by XTP/dITP diphosphohydrolase: rdgB (MNVI_03230).
* Tioguanine (INN) => 6-Thioguanosine monophosphate. Thioguanine + 5-Phospho-alpha-D-ribose 1-diphosphate <=> 6-Thioguanosine monophosphate + Diphosphate (R08245, EC 2.4.2.8). Catalysed by hypoxanthine phosphoribosyltransferase: hpt.
* Isoniazid (JP19/USP/INN) => N-Acetylisoniazid. Acetyl-CoA + Isoniazid <=> CoA + N-Acetylisoniazid (R08248, EC 2.3.1.5). Catalysed by arylamine N-acetyltransferase: MNVI_19580.
* Acetylhydrazine => N,N'-Diacetylhydrazine. Acetyl-CoA + Acetylhydrazine <=> CoA + N,N'-Diacetylhydrazine (R08250, EC 2.3.1.5). Catalysed by arylamine N-acetyltransferase: MNVI_19580.
* Hydrazine => Acetylhydrazine. Acetyl-CoA + Hydrazine <=> CoA + Acetylhydrazine (R11902, EC 2.3.1.5). Catalysed by arylamine N-acetyltransferase: MNVI_19580.
* Isoniazid (JP19/USP/INN) => Isonicotinoyl radical. Isoniazid + Hydrogen peroxide <=> Isonicotinoyl radical + Diimine + 2 H2O (R11906, EC 1.11.1.21). Catalysed by catalase-peroxidase: katG2 (MNVI_42000).

The pathway described above: Drug metabolism - other enzymes - Mycobacterium noviomagense
KEGG pathway mnv00983
Class: Metabolism > Xenobiotics biodegradation and metabolism
